Pathway: Prolactin signaling pathway - Colobus angolensis palliatus (Angola colobus)
KEGG pathway cang04917
Organism: Colobus angolensis palliatus (Angola colobus) (Eukaryotes > Animals > Mammals > Primates)
Derived from the reference map by orthology, which does not show that the pathway is active here.
Class: Organismal Systems > Endocrine system

Prolactin (PRL) is a polypeptide hormone known to be involved in a wide range of biological functions including osmoregulation, lactation, reproduction, growth and development, endocrinology and metabolism, brain and behavior, and immunomodulation. PRL mediates its action through PRLR, a transmembrane protein of the hematopoietin cytokine receptor superfamily. At the protein level, the long PRLR isoform (long-R) and several short PRLR isoforms (short-R) have been detected. Acting through the long-R, PRL activates many signaling cascades including Jak2/Stat, the major cascade, Src kinase, phosphatidylinositol-3-kinase (PI3K)/AKT, and mitogen-activated protein kinase (MAPK) pathways. PRL cannot activate Jak2/Stat5 through the short-R, but can activate pathways including MAPK and PI3K pathways.

Interactions and regulation (reference wiring, genes placed by orthology)
  PRL activates PRLR.
  PRLR activates JAK2.
  JAK2 activates SHC1 group (SHC1, SHC2, SHC3, SHC4).
  SHC1 group activates SRC and GRB2.
  SRC activates PIK3CD group (PIK3CD, PIK3CB, PIK3CA, PIK3R2, PIK3R3, PIK3R1).
  PIK3CD group activates Phosphatidylinositol-3,4,5-trisphosphate.
  Phosphatidylinositol-3,4,5-trisphosphate activates AKT1/AKT2/AKT3.
  AKT1/AKT2/AKT3 inhibits FOXO3 by phosphorylation.
  FOXO3 induces expression of GALT.
  GRB2 activates SOS1/SOS2.
  SOS1/SOS2 activates HRAS group (HRAS, KRAS, NRAS, 105504520 [NRAS]).
  HRAS group activates RAF1 and MAPK8/MAPK10/MAPK9.
  MAPK8/MAPK10/MAPK9 activates MAPK11 group (MAPK11, MAPK12, MAPK14, MAPK13).
  MAPK11 group activates MAPK3/MAPK1.
  MAPK3/MAPK1 indirectly activates FOS.
  FOS induces expression of CCND1.
  RAF1 activates MAP2K1/MAP2K2 by phosphorylation.
  RAF1 activates PIK3CD group.
  RAF1 activates Phosphatidylinositol-3,4,5-trisphosphate.
  AKT1/AKT2/AKT3 inhibits GSK3B by phosphorylation.
  GSK3B inhibits CCND1 by phosphorylation.
  MAP2K1/MAP2K2 activates MAPK3/MAPK1 by phosphorylation.
  JAK2 activates STAT1 group (STAT1, STAT3, STAT5A, 105503146 [STAT5B]).
  STAT1 group induces expression of CCND1, CISH, TNFSF11, ELF5, CSN2, LHCGR, ESR1/ESR2, IRF1, TH, PRLR, SLC2A2, GCK and CCND2.
  CISH inhibits PRLR.
  SOCS1 group (SOCS1, SOCS2, SOCS3, SOCS4, SOCS5, SOCS6, SOCS7) inhibits JAK2 and STAT1 group.
  TNFSF11 activates TNFRSF11A.
  TNFRSF11A indirectly activates NFKB1/RELA.
  NFKB1/RELA induces expression of CCND1.
  CGA/LHB activates LHCGR.
  LHCGR indirectly activates CYP17A1.

Genes
  TH (105503232): tyrosine 3-monooxygenase isoform X1 [K00501; EC 1.14.16.2]
  CYP17A1 (105522771): steroid 17-alpha-hydroxylase/17,20 lyase [K00512; EC 1.14.14.19, 1.14.14.32]
  PIK3CD (105507333): phosphatidylinositol 4,5-bisphosphate 3-kinase catalytic subunit delta isoform [K00922; EC 2.7.1.153]
  PIK3CB (105523405): phosphatidylinositol 4,5-bisphosphate 3-kinase catalytic subunit beta isoform [K00922; EC 2.7.1.153]
  PIK3CA (105523708): phosphatidylinositol 4,5-bisphosphate 3-kinase catalytic subunit alpha isoform [K00922; EC 2.7.1.153]
  GALT (105517808): galactose-1-phosphate uridylyltransferase isoform X1 [K00965; EC 2.7.7.12]
  NFKB1 (105512675): nuclear factor NF-kappa-B p105 subunit [K02580]
  PIK3R2 (105500411): phosphatidylinositol 3-kinase regulatory subunit beta [K02649]
  PIK3R3 (105515019): phosphatidylinositol 3-kinase regulatory subunit gamma isoform X1 [K02649]
  PIK3R1 (105524169): phosphatidylinositol 3-kinase regulatory subunit alpha isoform X1 [K02649]
  HRAS (105503192): GTPase HRas isoform X1 [K02833]
  GSK3B (105510739): glycogen synthase kinase-3 beta isoform X1 [K03083; EC 2.7.11.26]
  SOS1 (105507449): son of sevenless homolog 1 [K03099]
  SOS2 (105522392): son of sevenless homolog 2 isoform X1 [K03099]
  LHCGR (105507390): lutropin-choriogonadotropic hormone receptor [K04248]
  GRB2 (105513930): growth factor receptor-bound protein 2 [K04364]
  RAF1 (105519101): RAF proto-oncogene serine/threonine-protein kinase isoform X1 [K04366; EC 2.7.11.1]
  MAP2K1 (105510526): dual specificity mitogen-activated protein kinase kinase 1 [K04368; EC 2.7.12.2]
  MAP2K2 (105512832): dual specificity mitogen-activated protein kinase kinase 2 [K04369; EC 2.7.12.2]
  MAPK3 (105505634): mitogen-activated protein kinase 3 isoform X1 [K04371; EC 2.7.11.24]
  MAPK1 (105515489): mitogen-activated protein kinase 1 [K04371; EC 2.7.11.24]
  FOS (105517139): proto-oncogene c-Fos isoform X1 [K04379]
  MAPK8 (105517705): mitogen-activated protein kinase 8 [K04440; EC 2.7.11.24]
  MAPK10 (105518701): mitogen-activated protein kinase 10 isoform X1 [K04440; EC 2.7.11.24]
  MAPK9 (105519528): mitogen-activated protein kinase 9 isoform X1 [K04440; EC 2.7.11.24]
  MAPK11 (105511987): mitogen-activated protein kinase 11 [K04441; EC 2.7.11.24]
  MAPK12 (105512012): mitogen-activated protein kinase 12 [K04441; EC 2.7.11.24]
  MAPK14 (105514175): mitogen-activated protein kinase 14 isoform X1 [K04441; EC 2.7.11.24]
  MAPK13 (105514260): mitogen-activated protein kinase 13 [K04441; EC 2.7.11.24]
  JAK2 (105508462): tyrosine-protein kinase JAK2 isoform X1 [K04447; EC 2.7.10.2]
  AKT1 (105518411): RAC-alpha serine/threonine-protein kinase isoform X1 [K04456; EC 2.7.11.1]
  AKT2 (105519178): RAC-beta serine/threonine-protein kinase [K04456; EC 2.7.11.1]
  AKT3 (105521497): RAC-gamma serine/threonine-protein kinase isoform X1 [K04456; EC 2.7.11.1]
  CCND1 (105512055): G1/S-specific cyclin-D1 isoform X1 [K04503]
  STAT3 (105503009): signal transducer and activator of transcription 3 [K04692]
  SOCS1 (105525706): suppressor of cytokine signaling 1 [K04694]
  SOCS2 (105505887): suppressor of cytokine signaling 2 [K04695]
  SOCS3 (105521309): suppressor of cytokine signaling 3 [K04696]
  SOCS4 (105525994): suppressor of cytokine signaling 4 [K04697]
  SOCS5 (105507403): suppressor of cytokine signaling 5 isoform X1 [K04698]
  SOCS6 (105513235): suppressor of cytokine signaling 6 [K04699]
  SOCS7 (105524650): suppressor of cytokine signaling 7 [K04699]
  CISH (105509659): cytokine-inducible SH2-containing protein [K04701]
  RELA (105512156): transcription factor p65 [K04735]
  PRLR (105513479): prolactin receptor isoform X1 [K05081]
  TNFRSF11A (105520043): tumor necrosis factor receptor superfamily member 11A [K05147]
  PRL (105526699): prolactin [K05439]
  TNFSF11 (105510559): tumor necrosis factor ligand superfamily member 11 isoform X1 [K05473]
  SRC (105502517): proto-oncogene tyrosine-protein kinase Src [K05704; EC 2.7.10.2]
  SHC1 (105502016): SHC-transforming protein 1 isoform X1 [K06279]
  SLC2A2 (105516713): MFS transporter, SP family, solute carrier family 2 (facilitated glucose transporter), member 2 [K07593]
  KRAS (105515217): GTPase KRas isoform X1 [K07827]
  105504520: GTPase NRas [K07828]
  NRAS (105505387): GTPase NRas [K07828]
  LHB (105514786): lutropin subunit beta [K08521]
  CGA (105511709): glycoprotein hormones alpha chain isoform X1 [K08522]
  ESR1 (105513022): estrogen receptor isoform X1 [K08550]
  ESR2 (105526066): estrogen receptor beta isoform X1 [K08551]
  FOXO3 (105519466): forkhead box protein O3 isoform X1 [K09408]
  IRF1 (105518190): interferon regulatory factor 1 [K09444]
  CCND2 (105503930): G1/S-specific cyclin-D2 [K10151]
  STAT1 (105507777): signal transducer and activator of transcription 1-alpha/beta isoform X1 [K11220]
  STAT5A (105503010): signal transducer and activator of transcription 5A [K11223]
  105503146: signal transducer and activator of transcription 5B [K11224]
  GCK (105515056): glucokinase isoform X1 [K12407; EC 2.7.1.2]
  ELF5 (105507755): E74-like factor 5 [K17101]
  CSN2 (105501243): beta-casein [K17107]
  SHC2 (105527663): SHC-transforming protein 2 [K17447]
  SHC3 (105516026): SHC-transforming protein 3 [K17448]
  SHC4 (105502189): SHC-transforming protein 4 [K17449]
